Organism: Acidocella MX-AZ03, genome GCF_027626035.1 (Alphaproteobacteria); 6 of 9 orthologous groups of one pathway present.

- SecA, Preprotein translocase subunit SecA (COG0653): GT370_RS17790 (WP_008495215.1, 893 aa)
- SecB, Preprotein translocase subunit SecB (COG1952): GT370_RS02640 (WP_008493359.1, 168 aa)
- SecE, Preprotein translocase subunit SecE (COG0690): GT370_RS08615 (WP_234731477.1, 58 aa)
- SecG, Protein translocase subunit SecG (COG1314): GT370_RS11365 (WP_270183087.1, 136 aa)
- SecY, Preprotein translocase subunit SecY (COG0201): GT370_RS11145 (WP_008494562.1, 445 aa)
- Srp, Signal recognition particle GTPase Srp/Ffh (COG0541): GT370_RS12235 (WP_008494348.1, 457 aa)
Not found in this genome: FtsY (COG0552), YidC (COG0706), Oxa1 (COG1422)

Pathway or system: Sec pathway.
